EMBL GEMs Sphingomonas taxi ATCC 55669: Lysine metabolism
Organism: Sphingomonas taxi ATCC 55669
6 reactions and 5 genes.
The model file names no subsystems; reactions are grouped by the subsystem or pathway that their identifiers have in BiGG, VMH, KEGG or MetaCyc, so a group may be only a fragment of its pathway.

1. Lysine oxygenase (LYSMO), EC 1.13.12.2
   L-Lysine + O2 -> CO2 + H+ + H2O + 5-Aminopentanamide  (cytosol)
   Genes: WP_081974559.1

2. APENTAMAH, EC 3.5.1.30
   H2O + 5-Aminopentanamide -> 5-Aminopentanoate + Ammonia  (cytosol)

3. 5-aminopentanoate:2-oxoglutarate aminotransferase (APTNAT), EC 2.6.1.48
   2-Oxoglutarate + 5-Aminopentanoate <-> L-Glutamate + 5-Oxopentanoate  (cytosol)

4. Glutarate-semialdehyde:NAD+ oxidoreductase (OXPTNDH), EC 1.2.1.20
   H2O + NAD+ + 5-Oxopentanoate -> 2 H+ + NADH + Glutarate  (cytosol)
   Genes: WP_038660790.1 or WP_038661626.1

5. Glutaryl-CoA synthetase (GLCOAS), EC 6.2.1.6
   ATP + CoA + Glutarate -> ADP + Phosphate + Glutaryl-CoA  (cytosol)
   Genes: WP_037536645.1

6. Glutaryl-CoA dehydrogenase (citosol) (GLUTCOADHc), EC 1.3.99.7
   FAD + H+ + Glutaryl-CoA -> Crotonoyl-CoA + CO2 + FADH2  (cytosol)
   Genes: WP_038659848.1